MapMan bin: Redox homeostasis > ascorbate-based redox regulation > ascorbate metabolism > L-galactose biosynthesis pathway > phosphomannomutase (PMM)
Species: Asparagus officinalis
Database: MapMan bin assignment (PLAZA 5.0)
Identifier: 10.5.6.1.2
Parent bin: Redox homeostasis > ascorbate-based redox regulation > ascorbate metabolism > L-galactose biosynthesis pathway

Genes assigned to this bin (2):
- evm.TU.AsparagusV1_01.901.V1.1
- evm.TU.AsparagusV1_07.2166.V1.1
